Organism: Endomicrobium proavitum. Proteins placed by automatic annotation (unreviewed entries).

Sub-pathway: lipid IV(A) from (3R)-3-hydroxytetradecanoyl-[acyl-carrier-protein] and UDP-N-acetyl-alpha-D-glucosamine
Step 2 of 6: UDP-3-O-acyl-N-acetylglucosamine deacetylase (EC 3.5.1.108); 3-hydroxyacyl-[acyl-carrier-protein] dehydratase (EC 4.2.1.59). Genes: lpxC (Epro_0450, A0A0G3WJZ7)
  a UDP-3-O-[(3R)-3-hydroxyacyl]-N-acetyl-alpha-D-glucosamine + H2O = a UDP-3-O-[(3R)-3-hydroxyacyl]-alpha-D-glucosamine + acetate [RHEA:67816]
  a (3R)-hydroxyacyl-[ACP] = a (2E)-enoyl-[ACP] + H2O [RHEA:13097]
Step 6 of 6: tetraacyldisaccharide 4'-kinase (EC 2.7.1.130). Genes: lpxK (Epro_0231, A0A0G3WIA0)
  a lipid A disaccharide + ATP = a lipid IVA + ADP + H(+) [RHEA:67840]

Pathway: lipid IV(A) biosynthesis (glycolipid biosynthesis) in Endomicrobium proavitum.
